Organism: Photobacterium malacitanum. Proteins placed by automatic annotation (unreviewed entries).

Sub-pathway: 5-aminolevulinate from L-glutamyl-tRNA(Glu)
Step 1 of 2: glutamyl-tRNA reductase (EC 1.2.1.70). Genes: hemA (PMAL9190_03653, A0A1Y6MQ49)
  (S)-4-amino-5-oxopentanoate + tRNA(Glu) + NADP(+) = L-glutamyl-tRNA(Glu) + NADPH + H(+) [RHEA:12344]
Step 2 of 2: glutamate-1-semialdehyde 2,1-aminomutase (EC 5.4.3.8). Genes: hemL (PMAL9190_02914, A0A1Y6MN68)
  (S)-4-amino-5-oxopentanoate = 5-aminolevulinate [RHEA:14265]

Sub-pathway: coproporphyrinogen-III from 5-aminolevulinate
Step 1 of 4: porphobilinogen synthase (EC 4.2.1.24). Genes: hemB_1 (PMAL9190_01643, A0A1Y6MCS0), hemB_2 (PMAL9190_03844, A0A1Y6MQZ9)
  2 5-aminolevulinate = porphobilinogen + 2 H2O + H(+) [RHEA:24064]
Step 2 of 4: hydroxymethylbilane synthase (EC 2.5.1.61). Genes: hemC (PMAL9190_03780, A0A1Y6MQT1)
  4 porphobilinogen + H2O = hydroxymethylbilane + 4 NH4(+) [RHEA:13185]
Step 3 of 4: uroporphyrinogen-III synthase (EC 4.2.1.75). Genes: hemD (PMAL9190_03781, A0A1Y6MQS1)
  hydroxymethylbilane = uroporphyrinogen III + H2O [RHEA:18965]
Step 4 of 4: uroporphyrinogen decarboxylase (EC 4.1.1.37). Genes: hemE (PMAL9190_03160, A0A1Y6MMI6)
  uroporphyrinogen III + 4 H(+) = coproporphyrinogen III + 4 CO2 [RHEA:19865]

Sub-pathway: protoporphyrinogen-IX from coproporphyrinogen-III (AdoMet route)
Step 1 of 1: coproporphyrinogen dehydrogenase (EC 1.3.98.3). Genes: hemN_3 (PMAL9190_03756, A0A1Y6MR58)
  coproporphyrinogen III + 2 S-adenosyl-L-methionine = protoporphyrinogen IX + 2 5'-deoxyadenosine + 2 L-methionine + 2 CO2 [RHEA:15425]

Sub-pathway: protoporphyrinogen-IX from coproporphyrinogen-III (O2 route)
Step 1 of 1: coproporphyrinogen oxidase (EC 1.3.3.3). Genes: hemF (PMAL9190_03564, A0A1Y6MRK5)
  coproporphyrinogen III + O2 + 2 H(+) = protoporphyrinogen IX + 2 CO2 + 2 H2O [RHEA:18257]

Sub-pathway: protoporphyrin-IX from protoporphyrinogen-IX
Step 1 of 1: protoporphyrinogen IX dehydrogenase (quinone) (EC 1.3.5.3). Genes: hemG (PMAL9190_03635, A0A1Y6MRW7)
  protoporphyrinogen IX + 3 a quinone = protoporphyrin IX + 3 a quinol [RHEA:65032]
  protoporphyrinogen IX + 3 a menaquinone = protoporphyrin IX + 3 a menaquinol [RHEA:27409]
  protoporphyrinogen IX + 3 a ubiquinone = protoporphyrin IX + 3 a ubiquinol [RHEA:63936]

Pathway: protoporphyrin-IX biosynthesis (porphyrin-containing compound metabolism) in Photobacterium malacitanum.
